BGIOSGA026188 targets
Oryza sativa Indica Group, PlantRegMap

Method: promoter scan with the factor's binding motif, no further support

Genes with the motif in their promoter (1192):
BGIOSGA014480, BGIOSGA033204, BGIOSGA013687, BGIOSGA011803, BGIOSGA006873, BGIOSGA003241, BGIOSGA021827, BGIOSGA008826, BGIOSGA003299, BGIOSGA002767, BGIOSGA004221, BGIOSGA010545, BGIOSGA023099, BGIOSGA005463, BGIOSGA036860, BGIOSGA036643, BGIOSGA016294, BGIOSGA005518, BGIOSGA010213, BGIOSGA013617, BGIOSGA016488, BGIOSGA032887, BGIOSGA004182, BGIOSGA009151, BGIOSGA017523,
BGIOSGA002079, BGIOSGA035967, BGIOSGA021779, BGIOSGA017360, BGIOSGA010047, BGIOSGA032210, BGIOSGA020374, BGIOSGA008644, BGIOSGA034719, BGIOSGA014797, BGIOSGA009854, BGIOSGA017338, BGIOSGA013519, BGIOSGA013855, BGIOSGA009279, BGIOSGA004581, BGIOSGA005837, BGIOSGA002280, BGIOSGA025454, BGIOSGA021295, BGIOSGA003988, BGIOSGA024577, BGIOSGA016177, BGIOSGA025377, BGIOSGA004947,
BGIOSGA013796, BGIOSGA036079, BGIOSGA012480, BGIOSGA028981, BGIOSGA027814, BGIOSGA035624, BGIOSGA014832, BGIOSGA010944, BGIOSGA014265, BGIOSGA011228, BGIOSGA024506, BGIOSGA035169, BGIOSGA032285, BGIOSGA014348, BGIOSGA026327, BGIOSGA009909, BGIOSGA025804, BGIOSGA028023, BGIOSGA007549, BGIOSGA016583, BGIOSGA031611, BGIOSGA009951, BGIOSGA008417, BGIOSGA031946, BGIOSGA022013,
BGIOSGA003076, BGIOSGA004901, BGIOSGA008638, BGIOSGA017252, BGIOSGA023726, BGIOSGA035068, BGIOSGA021890, BGIOSGA009130, BGIOSGA029345, BGIOSGA016574, BGIOSGA006934, BGIOSGA039872, BGIOSGA006333, BGIOSGA005782, BGIOSGA039168, BGIOSGA002958, BGIOSGA000372, BGIOSGA024143, BGIOSGA007289, BGIOSGA005407, BGIOSGA001609, BGIOSGA019573, BGIOSGA013459, BGIOSGA013029, BGIOSGA003315,
BGIOSGA019752, BGIOSGA007016, BGIOSGA038095, BGIOSGA024805, BGIOSGA025687, BGIOSGA010375, BGIOSGA014470, BGIOSGA038837, BGIOSGA022145, BGIOSGA004964, BGIOSGA005962, BGIOSGA020547, BGIOSGA000537, BGIOSGA005042, BGIOSGA035404, BGIOSGA019074, BGIOSGA009407, BGIOSGA001100, BGIOSGA013448, BGIOSGA013599, BGIOSGA020922, BGIOSGA009215, BGIOSGA035168, BGIOSGA037037, BGIOSGA013239,
BGIOSGA017524, BGIOSGA029461, BGIOSGA030051, BGIOSGA040586, BGIOSGA024674, BGIOSGA031891, BGIOSGA037468, BGIOSGA025809, BGIOSGA013692, BGIOSGA027018, BGIOSGA024344, BGIOSGA004945, BGIOSGA013620, BGIOSGA003677, BGIOSGA027126, BGIOSGA019971, BGIOSGA000493, BGIOSGA032669, BGIOSGA016284, BGIOSGA006464, BGIOSGA036792, BGIOSGA027264, BGIOSGA003501, BGIOSGA037532, BGIOSGA010563,
BGIOSGA036209, BGIOSGA014315, BGIOSGA026234, BGIOSGA001839, BGIOSGA016185, BGIOSGA017498, BGIOSGA000872, BGIOSGA005809, BGIOSGA002134, BGIOSGA037912, BGIOSGA027901, BGIOSGA019129, BGIOSGA018024, BGIOSGA032725, BGIOSGA003528, BGIOSGA026982, BGIOSGA015628, BGIOSGA023886, BGIOSGA008731, BGIOSGA007192, BGIOSGA012180, BGIOSGA009927, BGIOSGA006130, BGIOSGA016841, BGIOSGA033703,
BGIOSGA017926, BGIOSGA009408, BGIOSGA032744, BGIOSGA020354, BGIOSGA000246, BGIOSGA039338, BGIOSGA020115, BGIOSGA035615, BGIOSGA012862, BGIOSGA018693, BGIOSGA013072, BGIOSGA005619, BGIOSGA034576, BGIOSGA036160, BGIOSGA036529, BGIOSGA033357, BGIOSGA029384, BGIOSGA018733, BGIOSGA031345, BGIOSGA026069, BGIOSGA009610, BGIOSGA034431, BGIOSGA026799, BGIOSGA029554, BGIOSGA014019,
BGIOSGA033596, BGIOSGA000800, BGIOSGA011805, BGIOSGA006933, BGIOSGA009338, BGIOSGA024274, BGIOSGA026566, BGIOSGA031727, BGIOSGA016298, BGIOSGA014702, BGIOSGA018089, BGIOSGA025675, BGIOSGA019361, BGIOSGA031612, BGIOSGA003118, BGIOSGA029591, BGIOSGA005646, BGIOSGA017779, BGIOSGA021213, BGIOSGA032899, BGIOSGA024134, BGIOSGA017339, BGIOSGA005913, BGIOSGA021046, BGIOSGA035711,
BGIOSGA008856, BGIOSGA009367, BGIOSGA031867, BGIOSGA016531, BGIOSGA006534, BGIOSGA006186, BGIOSGA021982, BGIOSGA029302, BGIOSGA027772, BGIOSGA017071, BGIOSGA018997, BGIOSGA014600, BGIOSGA025903, BGIOSGA024100, BGIOSGA035938, BGIOSGA026268, BGIOSGA021491, BGIOSGA028076, BGIOSGA020148, BGIOSGA003740, BGIOSGA013518, BGIOSGA002707, BGIOSGA015763, BGIOSGA037591, BGIOSGA025530,
BGIOSGA020668, BGIOSGA012415, BGIOSGA011417, BGIOSGA018922, BGIOSGA002495, BGIOSGA028693, BGIOSGA032463, BGIOSGA022741, BGIOSGA027939, BGIOSGA023235, BGIOSGA029132, BGIOSGA025508, BGIOSGA028673, BGIOSGA022377, BGIOSGA007992, BGIOSGA028480, BGIOSGA039089, BGIOSGA030248, BGIOSGA032839, BGIOSGA029442, BGIOSGA007623, BGIOSGA026525, BGIOSGA032122, BGIOSGA000113, BGIOSGA016582,
BGIOSGA029517, BGIOSGA040325, BGIOSGA007230, BGIOSGA008621, BGIOSGA011163, BGIOSGA028726, BGIOSGA028951, BGIOSGA014521, BGIOSGA007194, BGIOSGA011810, BGIOSGA025272, BGIOSGA020784, BGIOSGA021829, BGIOSGA010340, BGIOSGA027168, BGIOSGA035948, BGIOSGA008233, BGIOSGA013211, BGIOSGA036627, BGIOSGA009271, BGIOSGA034956, BGIOSGA015977, BGIOSGA015091, BGIOSGA022849, BGIOSGA006497,
BGIOSGA031090, BGIOSGA011381, BGIOSGA006329, BGIOSGA030777, BGIOSGA012074, BGIOSGA011537, BGIOSGA013051, BGIOSGA036053, BGIOSGA029622, BGIOSGA032399, BGIOSGA005515, BGIOSGA027093, BGIOSGA006196, BGIOSGA009418, BGIOSGA025420, BGIOSGA022358, BGIOSGA027137, BGIOSGA024513, BGIOSGA009986, BGIOSGA034272, BGIOSGA004532, BGIOSGA035407, BGIOSGA008795, BGIOSGA012391, BGIOSGA021133,
BGIOSGA016437, BGIOSGA005091, BGIOSGA037093, BGIOSGA015979, BGIOSGA021615, BGIOSGA015237, BGIOSGA014776, BGIOSGA028503, BGIOSGA004800, BGIOSGA014059, BGIOSGA009968, BGIOSGA010348, BGIOSGA016408, BGIOSGA010761, BGIOSGA025470, BGIOSGA014831, BGIOSGA009480, BGIOSGA015735, BGIOSGA020570, BGIOSGA003981, BGIOSGA006527, BGIOSGA009843, BGIOSGA008271, BGIOSGA021357, BGIOSGA017771,
BGIOSGA002196, BGIOSGA027943, BGIOSGA030351, BGIOSGA028306, BGIOSGA020217, BGIOSGA028181, BGIOSGA026068, BGIOSGA004798, BGIOSGA004724, BGIOSGA014930, BGIOSGA037036, BGIOSGA014838, BGIOSGA028052, BGIOSGA023382, BGIOSGA020316, BGIOSGA029234, BGIOSGA027983, BGIOSGA024076, BGIOSGA009925, BGIOSGA006416, BGIOSGA038239, BGIOSGA005926, BGIOSGA029050, BGIOSGA020438, BGIOSGA012924,
BGIOSGA029079, BGIOSGA001998, BGIOSGA034517, BGIOSGA008362, BGIOSGA011783, BGIOSGA001227, BGIOSGA026964, BGIOSGA033914, BGIOSGA014990, BGIOSGA016158, BGIOSGA012783, BGIOSGA005657, BGIOSGA033823, BGIOSGA011024, BGIOSGA019797, BGIOSGA026579, BGIOSGA002145, BGIOSGA011293, BGIOSGA002169, BGIOSGA039090, BGIOSGA003339, BGIOSGA035033, BGIOSGA005852, BGIOSGA020773, BGIOSGA020499,
BGIOSGA000329, BGIOSGA000632, BGIOSGA003183, BGIOSGA027291, BGIOSGA034650, BGIOSGA019443, BGIOSGA013710, BGIOSGA037315, BGIOSGA000741, BGIOSGA032468, BGIOSGA001469, BGIOSGA015708, BGIOSGA036961, BGIOSGA010303, BGIOSGA026485, BGIOSGA029619, BGIOSGA005412, BGIOSGA037331, BGIOSGA018862, BGIOSGA000966, BGIOSGA036285, BGIOSGA031087, BGIOSGA025221, BGIOSGA016267, BGIOSGA005409,
BGIOSGA003016, BGIOSGA010409, BGIOSGA024634, BGIOSGA020440, BGIOSGA016140, BGIOSGA024113, BGIOSGA031865, BGIOSGA007398, BGIOSGA002273, BGIOSGA000470, BGIOSGA007547, BGIOSGA000981, BGIOSGA007291, BGIOSGA007236, BGIOSGA033089, BGIOSGA009309, BGIOSGA036514, BGIOSGA000461, BGIOSGA027333, BGIOSGA010450, BGIOSGA024222, BGIOSGA034440, BGIOSGA021650, BGIOSGA017126, BGIOSGA022144,
BGIOSGA012407, BGIOSGA030538, BGIOSGA000331, BGIOSGA035251, BGIOSGA037719, BGIOSGA013503, BGIOSGA005405, BGIOSGA027095, BGIOSGA009325, BGIOSGA008499, BGIOSGA025674, BGIOSGA024223, BGIOSGA007550, BGIOSGA023606, BGIOSGA027846, BGIOSGA026003, BGIOSGA001550, BGIOSGA017943, BGIOSGA006831, BGIOSGA032913, BGIOSGA023311, BGIOSGA006151, BGIOSGA036822, BGIOSGA016049, BGIOSGA028493,
BGIOSGA011134, BGIOSGA037736, BGIOSGA023003, BGIOSGA003911, BGIOSGA037008, BGIOSGA033255, BGIOSGA009613, BGIOSGA002015, BGIOSGA022334, BGIOSGA012409, BGIOSGA038033, BGIOSGA035803, BGIOSGA005830, BGIOSGA029406, BGIOSGA024522, BGIOSGA012854, BGIOSGA001997, BGIOSGA031971, BGIOSGA003741, BGIOSGA034410, BGIOSGA002777, BGIOSGA013052, BGIOSGA001523, BGIOSGA034371, BGIOSGA028541,
BGIOSGA030443, BGIOSGA004966, BGIOSGA002194, BGIOSGA008894, BGIOSGA006029, BGIOSGA032278, BGIOSGA002900, BGIOSGA032466, BGIOSGA014007, BGIOSGA004332, BGIOSGA036672, BGIOSGA019114, BGIOSGA031897, BGIOSGA019799, BGIOSGA003242, BGIOSGA003955, BGIOSGA029013, BGIOSGA021872, BGIOSGA028816, BGIOSGA022976, BGIOSGA035436, BGIOSGA002313, BGIOSGA018523, BGIOSGA008449, BGIOSGA022295,
BGIOSGA010102, BGIOSGA003186, BGIOSGA003787, BGIOSGA006132, BGIOSGA017967, BGIOSGA033500, BGIOSGA029040, BGIOSGA036629, BGIOSGA020776, BGIOSGA017870, BGIOSGA004971, BGIOSGA039169, BGIOSGA019596, BGIOSGA021864, BGIOSGA010000, BGIOSGA035235, BGIOSGA020954, BGIOSGA021702, BGIOSGA022988, BGIOSGA019690, BGIOSGA013846, BGIOSGA003429, BGIOSGA011877, BGIOSGA029529, BGIOSGA010362,
BGIOSGA016988, BGIOSGA006709, BGIOSGA037569, BGIOSGA035930, BGIOSGA024279, BGIOSGA032437, BGIOSGA038598, BGIOSGA000501, BGIOSGA024773, BGIOSGA012438, BGIOSGA014882, BGIOSGA012910, BGIOSGA005494, BGIOSGA003727, BGIOSGA039173, BGIOSGA020110, BGIOSGA007552, BGIOSGA024564, BGIOSGA026571, BGIOSGA027162, BGIOSGA040737, BGIOSGA007164, BGIOSGA034572, BGIOSGA006083, BGIOSGA039819,
BGIOSGA037940, BGIOSGA019893, BGIOSGA000846, BGIOSGA005270, BGIOSGA018756, BGIOSGA025663, BGIOSGA012505, BGIOSGA000847, BGIOSGA038544, BGIOSGA026108, BGIOSGA000166, BGIOSGA038530, BGIOSGA032371, BGIOSGA030888, BGIOSGA040324, BGIOSGA032933, BGIOSGA021032, BGIOSGA035594, BGIOSGA024275, BGIOSGA021822, BGIOSGA018961, BGIOSGA014563, BGIOSGA017198, BGIOSGA025858, BGIOSGA013376,
BGIOSGA008172, BGIOSGA000935, BGIOSGA010780, BGIOSGA002455, BGIOSGA009456, BGIOSGA023272, BGIOSGA021062, BGIOSGA000958, BGIOSGA013734, BGIOSGA030496, BGIOSGA025146, BGIOSGA000914, BGIOSGA006264, BGIOSGA040478, BGIOSGA013761, BGIOSGA002157, BGIOSGA003723, BGIOSGA009569, BGIOSGA022759, BGIOSGA019215, BGIOSGA014107, BGIOSGA032618, BGIOSGA006303, BGIOSGA005501, BGIOSGA040615,
BGIOSGA028725, BGIOSGA008773, BGIOSGA019582, BGIOSGA000357, BGIOSGA036151, BGIOSGA001018, BGIOSGA024441, BGIOSGA007040, BGIOSGA039017, BGIOSGA009928, BGIOSGA038618, BGIOSGA010298, BGIOSGA015423, BGIOSGA037371, BGIOSGA026959, BGIOSGA003226, BGIOSGA009075, BGIOSGA020815, BGIOSGA000613, BGIOSGA015734, BGIOSGA036970, BGIOSGA023941, BGIOSGA022675, BGIOSGA012205, BGIOSGA035306,
BGIOSGA006892, BGIOSGA015831, BGIOSGA025058, BGIOSGA030071, BGIOSGA018077, BGIOSGA016280, BGIOSGA015207, BGIOSGA010599, BGIOSGA017021, BGIOSGA033471, BGIOSGA013585, BGIOSGA013116, BGIOSGA014013, BGIOSGA004755, BGIOSGA028680, BGIOSGA033987, BGIOSGA009344, BGIOSGA025462, BGIOSGA009045, BGIOSGA019954, BGIOSGA009823, BGIOSGA004978, BGIOSGA000440, BGIOSGA004859, BGIOSGA025072,
BGIOSGA030468, BGIOSGA017041, BGIOSGA025676, BGIOSGA001107, BGIOSGA037969, BGIOSGA033011, BGIOSGA029770, BGIOSGA025837, BGIOSGA017541, BGIOSGA007469, BGIOSGA007767, BGIOSGA026052, BGIOSGA029318, BGIOSGA004097, BGIOSGA024706, BGIOSGA021940, BGIOSGA018225, BGIOSGA026110, BGIOSGA013107, BGIOSGA004737, BGIOSGA014786, BGIOSGA008299, BGIOSGA008334, BGIOSGA011520, BGIOSGA016789,
BGIOSGA011274, BGIOSGA026319, BGIOSGA025519, BGIOSGA005636, BGIOSGA014584, BGIOSGA005348, BGIOSGA018845, BGIOSGA029644, BGIOSGA031024, BGIOSGA008181, BGIOSGA012339, BGIOSGA009749, BGIOSGA019005, BGIOSGA013840, BGIOSGA017915, BGIOSGA008693, BGIOSGA008934, BGIOSGA014063, BGIOSGA022348, BGIOSGA011492, BGIOSGA034226, BGIOSGA026829, BGIOSGA022970, BGIOSGA035389, BGIOSGA021828,
BGIOSGA029630, BGIOSGA008742, BGIOSGA010931, BGIOSGA003167, BGIOSGA014847, BGIOSGA016948, BGIOSGA015034, BGIOSGA022871, BGIOSGA037355, BGIOSGA010540, BGIOSGA033399, BGIOSGA033023, BGIOSGA030733, BGIOSGA000555, BGIOSGA026211, BGIOSGA025963, BGIOSGA006928, BGIOSGA004528, BGIOSGA034487, BGIOSGA035181, BGIOSGA039613, BGIOSGA027412, BGIOSGA017659, BGIOSGA006421, BGIOSGA018110,
BGIOSGA036362, BGIOSGA012945, BGIOSGA030848, BGIOSGA001629, BGIOSGA031358, BGIOSGA035710, BGIOSGA021895, BGIOSGA037074, BGIOSGA024896, BGIOSGA031892, BGIOSGA034671, BGIOSGA017612, BGIOSGA014748, BGIOSGA023942, BGIOSGA008352, BGIOSGA002013, BGIOSGA022934, BGIOSGA019303, BGIOSGA038388, BGIOSGA014717, BGIOSGA002452, BGIOSGA021985, BGIOSGA029594, BGIOSGA026111, BGIOSGA001126,
BGIOSGA012660, BGIOSGA029444, BGIOSGA014124, BGIOSGA040574, BGIOSGA030055, BGIOSGA011023, BGIOSGA020254, BGIOSGA019696, BGIOSGA022778, BGIOSGA037018, BGIOSGA020462, BGIOSGA034191, BGIOSGA009496, BGIOSGA022672, BGIOSGA014215, BGIOSGA034644, BGIOSGA016268, BGIOSGA004335, BGIOSGA003136, BGIOSGA004734, BGIOSGA012343, BGIOSGA031792, BGIOSGA027623, BGIOSGA029525, BGIOSGA024822,
BGIOSGA038594, BGIOSGA035960, BGIOSGA040225, BGIOSGA008725, BGIOSGA005116, BGIOSGA017385, BGIOSGA009863, BGIOSGA013271, BGIOSGA008200, BGIOSGA003956, BGIOSGA012120, BGIOSGA026527, BGIOSGA021567, BGIOSGA006133, BGIOSGA000817, BGIOSGA013478, BGIOSGA029498, BGIOSGA029793, BGIOSGA019422, BGIOSGA022409, BGIOSGA020921, BGIOSGA012141, BGIOSGA016055, BGIOSGA020283, BGIOSGA012300,
BGIOSGA034742, BGIOSGA025757, BGIOSGA016290, BGIOSGA014991, BGIOSGA009141, BGIOSGA013613, BGIOSGA006084, BGIOSGA009606, BGIOSGA010974, BGIOSGA005430, BGIOSGA027302, BGIOSGA028536, BGIOSGA003195, BGIOSGA029790, BGIOSGA033418, BGIOSGA009420, BGIOSGA002071, BGIOSGA035065, BGIOSGA017423, BGIOSGA023243, BGIOSGA004760, BGIOSGA023558, BGIOSGA022593, BGIOSGA030007, BGIOSGA016695,
BGIOSGA032545, BGIOSGA023495, BGIOSGA025342, BGIOSGA033466, BGIOSGA004192, BGIOSGA016846, BGIOSGA038080, BGIOSGA019694, BGIOSGA037654, BGIOSGA036300, BGIOSGA020559, BGIOSGA005114, BGIOSGA026402, BGIOSGA011756, BGIOSGA002090, BGIOSGA020004, BGIOSGA027618, BGIOSGA022457, BGIOSGA021976, BGIOSGA022270, BGIOSGA000198, BGIOSGA000237, BGIOSGA003498, BGIOSGA007663, BGIOSGA038703,
BGIOSGA028939, BGIOSGA006278, BGIOSGA014959, BGIOSGA008719, BGIOSGA006352, BGIOSGA011269, BGIOSGA015125, BGIOSGA009022, BGIOSGA023187, BGIOSGA012549, BGIOSGA012376, BGIOSGA010910, BGIOSGA028826, BGIOSGA025487, BGIOSGA002475, BGIOSGA039522, BGIOSGA009957, BGIOSGA015744, BGIOSGA011558, BGIOSGA014306, BGIOSGA012805, BGIOSGA013054, BGIOSGA035328, BGIOSGA012306, BGIOSGA031501,
BGIOSGA019233, BGIOSGA009829, BGIOSGA017958, BGIOSGA010423, BGIOSGA003957, BGIOSGA033407, BGIOSGA021127, BGIOSGA023250, BGIOSGA024864, BGIOSGA015480, BGIOSGA006384, BGIOSGA021408, BGIOSGA001207, BGIOSGA011357, BGIOSGA012514, BGIOSGA017103, BGIOSGA032332, BGIOSGA032862, BGIOSGA033286, BGIOSGA020715, BGIOSGA031756, BGIOSGA033010, BGIOSGA000304, BGIOSGA021550, BGIOSGA030706,
BGIOSGA025274, BGIOSGA030604, BGIOSGA029518, BGIOSGA000807, BGIOSGA002006, BGIOSGA000295, BGIOSGA025224, BGIOSGA036075, BGIOSGA005629, BGIOSGA001457, BGIOSGA025523, BGIOSGA025877, BGIOSGA030815, BGIOSGA028558, BGIOSGA006237, BGIOSGA024635, BGIOSGA000236, BGIOSGA015768, BGIOSGA006584, BGIOSGA029673, BGIOSGA030389, BGIOSGA023102, BGIOSGA011787, BGIOSGA019157, BGIOSGA032620,
BGIOSGA036260, BGIOSGA028586, BGIOSGA013025, BGIOSGA025350, BGIOSGA023523, BGIOSGA034063, BGIOSGA021794, BGIOSGA028304, BGIOSGA014703, BGIOSGA019324, BGIOSGA003989, BGIOSGA030799, BGIOSGA011075, BGIOSGA036258, BGIOSGA012597, BGIOSGA002419, BGIOSGA022440, BGIOSGA025303, BGIOSGA039863, BGIOSGA039343, BGIOSGA004793, BGIOSGA037656, BGIOSGA030644, BGIOSGA033427, BGIOSGA031606,
BGIOSGA003462, BGIOSGA010962, BGIOSGA012084, BGIOSGA014371, BGIOSGA009047, BGIOSGA037351, BGIOSGA014666, BGIOSGA033075, BGIOSGA018904, BGIOSGA004961, BGIOSGA038684, BGIOSGA007827, BGIOSGA039589, BGIOSGA013664, BGIOSGA010552, BGIOSGA007953, BGIOSGA034873, BGIOSGA033492, BGIOSGA000267, BGIOSGA000224, BGIOSGA035875, BGIOSGA007849, BGIOSGA018652, BGIOSGA013793, BGIOSGA021711,
BGIOSGA028041, BGIOSGA011072, BGIOSGA001183, BGIOSGA012909, BGIOSGA032020, BGIOSGA040179, BGIOSGA003112, BGIOSGA005626, BGIOSGA002172, BGIOSGA016326, BGIOSGA002197, BGIOSGA012045, BGIOSGA030267, BGIOSGA003953, BGIOSGA013691, BGIOSGA022250, BGIOSGA015238, BGIOSGA014396, BGIOSGA006521, BGIOSGA030680, BGIOSGA006766, BGIOSGA025705, BGIOSGA004315, BGIOSGA007662, BGIOSGA013772,
BGIOSGA000614, BGIOSGA011323, BGIOSGA017248, BGIOSGA008974, BGIOSGA037205, BGIOSGA011261, BGIOSGA011535, BGIOSGA018433, BGIOSGA015232, BGIOSGA031408, BGIOSGA021234, BGIOSGA010304, BGIOSGA033994, BGIOSGA017838, BGIOSGA012358, BGIOSGA022391, BGIOSGA022361, BGIOSGA031664, BGIOSGA011365, BGIOSGA005330, BGIOSGA035287, BGIOSGA014123, BGIOSGA019517, BGIOSGA031124, BGIOSGA004596,
BGIOSGA000849, BGIOSGA003383, BGIOSGA021653, BGIOSGA032088, BGIOSGA034915, BGIOSGA030672, BGIOSGA031250, BGIOSGA013936, BGIOSGA021768, BGIOSGA014103, BGIOSGA004017, BGIOSGA018923, BGIOSGA025213, BGIOSGA024916, BGIOSGA035183, BGIOSGA017713, BGIOSGA010722, BGIOSGA021276, BGIOSGA020594, BGIOSGA005009, BGIOSGA036698, BGIOSGA022586, BGIOSGA031632, BGIOSGA006046, BGIOSGA034968,
BGIOSGA020065, BGIOSGA003726, BGIOSGA003132, BGIOSGA027819, BGIOSGA024946, BGIOSGA038150, BGIOSGA017238, BGIOSGA021891, BGIOSGA033524, BGIOSGA016959, BGIOSGA026367, BGIOSGA027318, BGIOSGA035544, BGIOSGA026271, BGIOSGA027050, BGIOSGA021657, BGIOSGA009580, BGIOSGA007739, BGIOSGA006331, BGIOSGA010991, BGIOSGA017605, BGIOSGA030643, BGIOSGA034391, BGIOSGA010697, BGIOSGA011867,
BGIOSGA011692, BGIOSGA039572, BGIOSGA026612, BGIOSGA009611, BGIOSGA026047, BGIOSGA033571, BGIOSGA001411, BGIOSGA009911, BGIOSGA011744, BGIOSGA006492, BGIOSGA012329, BGIOSGA026012, BGIOSGA007912, BGIOSGA006507, BGIOSGA036819, BGIOSGA027795, BGIOSGA000749, BGIOSGA000196, BGIOSGA010679, BGIOSGA013106, BGIOSGA014830, BGIOSGA027735, BGIOSGA035929, BGIOSGA008576, BGIOSGA004471,
BGIOSGA038241, BGIOSGA032726, BGIOSGA000766, BGIOSGA026901, BGIOSGA020174, BGIOSGA033819, BGIOSGA006829, BGIOSGA008500, BGIOSGA027376, BGIOSGA024572, BGIOSGA015120, BGIOSGA025246, BGIOSGA022345, BGIOSGA023012, BGIOSGA001437, BGIOSGA024242, BGIOSGA010295, BGIOSGA026567, BGIOSGA016005, BGIOSGA016093, BGIOSGA011281, BGIOSGA040265, BGIOSGA020542, BGIOSGA001897, BGIOSGA010745,
BGIOSGA016385, BGIOSGA007556, BGIOSGA024049, BGIOSGA032751, BGIOSGA029045, BGIOSGA023223, BGIOSGA032160, BGIOSGA001955, BGIOSGA025888, BGIOSGA002008, BGIOSGA013438, BGIOSGA012269, BGIOSGA008526, BGIOSGA011413, BGIOSGA038380, BGIOSGA024373, BGIOSGA005386, BGIOSGA027759, BGIOSGA032596, BGIOSGA018404, BGIOSGA008191, BGIOSGA001568, BGIOSGA008232, BGIOSGA006003, BGIOSGA018068,
BGIOSGA037071, BGIOSGA015824, BGIOSGA022985, BGIOSGA028022, BGIOSGA033480, BGIOSGA010188, BGIOSGA022392, BGIOSGA009297, BGIOSGA003362, BGIOSGA013864, BGIOSGA006720, BGIOSGA017942, BGIOSGA023511, BGIOSGA027105, BGIOSGA032241, BGIOSGA016578, BGIOSGA031963
